MapMan bin: Cell wall organisation > hemicellulose > arabinogalactan > biosynthesis
Species: Magnolia biondii
Database: MapMan bin assignment (PLAZA 5.0)
Identifier: 21.2.5.1
Parent bin: Cell wall organisation > hemicellulose > arabinogalactan
Child terms with annotated genes: Cell wall organisation > hemicellulose > arabinogalactan > biosynthesis > beta-1,3-galactosyltransferase (7); Cell wall organisation > hemicellulose > arabinogalactan > biosynthesis > beta-1,6-galactosyltransferase (2); Cell wall organisation > hemicellulose > arabinogalactan > biosynthesis > beta-1,6-glucuronosyltransferase (2); Cell wall organisation > hemicellulose > arabinogalactan > biosynthesis > beta-1,3-arabinofuranosyltransferase (RAY) (1)

Cell wall organisation > hemicellulose > arabinogalactan > biosynthesis > beta-1,3-galactosyltransferase (7):
MBI01_g09938_MAGBIO, MBI02_g05873_MAGBIO, MBI03_g11132_MAGBIO, MBI06_g16619_MAGBIO, MBI06_g33555_MAGBIO, MBI07_g33322_MAGBIO, MBI12_g09295_MAGBIO

Cell wall organisation > hemicellulose > arabinogalactan > biosynthesis > beta-1,6-galactosyltransferase (2):
- MBI01_g03598_MAGBIO
- MBI17_g01557_MAGBIO

Cell wall organisation > hemicellulose > arabinogalactan > biosynthesis > beta-1,6-glucuronosyltransferase (2):
MBI04_g18043_MAGBIO MBI01_g01220_MAGBIO

Cell wall organisation > hemicellulose > arabinogalactan > biosynthesis > beta-1,3-arabinofuranosyltransferase (RAY) (1):
- MBI10_g11202_MAGBIO
